A KEGG organism pathway
Organism: Cydia strobilella (spruce-seed moth) (Eukaryotes > Animals > Insects > Lepidoptera)
Projected from a reference pathway through KEGG orthologs, so not all of it need apply to this organism.

Reactions:
- Sulfate <=> Adenylyl sulfate. ATP + Sulfate <=> Diphosphate + Adenylyl sulfate (R00529, EC 2.7.7.4). Catalysed by 3'-phosphoadenosine 5'-phosphosulfate synthase: Papss (134743059).
- Adenylyl sulfate => 3'-Phosphoadenylyl sulfate. ATP + Adenylyl sulfate <=> ADP + 3'-Phosphoadenylyl sulfate (R00509, EC 2.7.1.25). Catalysed by 3'-phosphoadenosine 5'-phosphosulfate synthase: Papss.
- O-Acetyl-L-serine + Hydrogen sulfide => L-Cysteine. O-Acetyl-L-serine + Hydrogen sulfide <=> L-Cysteine + Acetate (R00897, EC 2.5.1.47). Catalysed by cysteine synthase: 134742247.
- 3'-Phosphoadenylyl sulfate => Adenylyl sulfate. 3'-Phosphoadenylyl sulfate + H2O <=> Adenylyl sulfate + Orthophosphate (R00508, EC 3.1.3.7). Catalysed by 3'(2'), 5'-bisphosphate nucleotidase: 134748314; Golgi-resident PAP phosphatase: 134745569.
- Sulfite => Sulfate. Sulfite + Oxygen + H2O <=> Sulfate + Hydrogen peroxide (R00533, EC 1.8.3.1). Catalysed by sulfite oxidase: shop (134755627).
- Hydrogen sulfide => S-Sulfanylglutathione. Hydrogen sulfide + Glutathione + Quinone <=> S-Sulfanylglutathione + Hydroquinone (R11929, EC 1.8.5.8). Catalysed by eukaryotic sulfide quinone oxidoreductase: Sqor (134744426).
- S-Sulfanylglutathione => Sulfite. S-Sulfanylglutathione + Oxygen + H2O <=> Glutathione + Sulfite (R08678, EC 1.13.11.18). Catalysed by sulfur dioxygenase: 134748061.
- Methanethiol => Hydrogen sulfide. Methanethiol + Oxygen + H2O <=> Hydrogen sulfide + Formaldehyde + Hydrogen peroxide (R01851, EC 1.8.3.4). Catalysed by methanethiol oxidase: 134745451.

This pathway is Sulfur metabolism - Cydia strobilella (spruce-seed moth).
KEGG pathway cstb00920
Class: Metabolism > Energy metabolism
